Arginine and proline metabolism in Pseudomonas azotifigens DSM 17556
Subsystem of EMBL GEMs Pseudomonas azotifigens DSM 17556, a genome-scale metabolic model of Pseudomonas azotifigens DSM 17556. It holds 41 reactions and 44 genes.
The model file names no subsystems; reactions are grouped by the subsystem or pathway that their identifiers have in BiGG, VMH, KEGG or MetaCyc, so a group may be only a fragment of its pathway.

1. Acetylornithine deacetylase, EC 3.5.1.16
   N2-Acetyl-L-ornithine + H2O -> Acetate + Ornithine  (cytosol)
   Genes: WP_028241722.1

2. Ornithine carbamoyltransferase, EC 2.1.3.3
   Carbamoyl phosphate + Ornithine <-> L-Citrulline + H+ + Phosphate  (cytosol)
   Genes: WP_028239953.1

3. Argininosuccinate synthase, EC 6.3.4.5
   L-Aspartate + ATP + L-Citrulline -> AMP + N(omega)-(L-Arginino)succinate + H+ + Diphosphate  (cytosol)
   Genes: WP_028240455.1

4. Argininosuccinate lyase, EC 4.3.2.1
   N(omega)-(L-Arginino)succinate <-> L-Arginine + Fumarate  (cytosol)
   Genes: WP_028239797.1 or WP_028239967.1 or WP_028241449.1

5. Arginine decarboxylase, EC 4.1.1.19
   L-Arginine + H+ -> Agmatine + CO2  (cytosol)
   Genes: WP_028237844.1 or WP_028240852.1

6. L Arginine pyruvate transaminase, EC 2.6.1.84
   L-Arginine + Pyruvate <-> L-Alanine + 2-Oxoarginine  (cytosol)
   Genes: WP_028239439.1

7. Oxoarginine decarboxylase, EC 4.1.1.75
   H+ + 2-Oxoarginine -> CO2 + 4-Guanidinobutanal  (cytosol)

8. 4 Guanidinobutanoate, EC 1.2.1.54
   H2O + NAD+ + 4-Guanidinobutanal -> 2 H+ + NADH + 4 Guanidinobutanoate  (cytosol)
   Genes: WP_028238560.1

9. 4-Guanidinobutanoate amidinohydrolase, EC 3.5.3.7
   H2O + 4 Guanidinobutanoate -> 4-Aminobutanoate + Urea  (cytosol)
   Genes: WP_028238589.1

10. 4-aminobutyrate transaminase, EC 2.6.1.19
   4-Aminobutanoate + 2-Oxoglutarate -> L-Glutamate + Succinic semialdehyde  (cytosol)
   Genes: WP_028238921.1 or WP_028240927.1

11. N-acetylglutamate synthase, EC 2.3.1.1
   Acetyl-CoA + L-Glutamate -> N-Acetyl-L-glutamate + CoA + H+  (cytosol)
   Genes: WP_028239691.1 or WP_028241723.1

12. Acetylglutamate kinase, EC 2.7.2.8
   N-Acetyl-L-glutamate + ATP -> N-Acetyl-L-glutamyl 5-phosphate + ADP  (cytosol)
   Genes: WP_028241420.1

13. N-acetyl-g-glutamyl-phosphate reductase, EC 1.2.1.38
   N-Acetyl-L-glutamate 5-semialdehyde + NADP+ + Phosphate <-> N-Acetyl-L-glutamyl 5-phosphate + H+ + NADPH  (cytosol)
   Genes: WP_028238082.1

14. Acetylornithine transaminase, EC 2.6.1.11
   N2-Acetyl-L-ornithine + 2-Oxoglutarate <-> N-Acetyl-L-glutamate 5-semialdehyde + L-Glutamate  (cytosol)
   Genes: WP_028238352.1 or WP_028239593.1

15. Glutamate 5-kinase, EC 2.7.2.11
   ATP + L-Glutamate -> ADP + L-Glutamate 5-phosphate  (cytosol)
   Genes: WP_028240870.1

16. Glutamate-5-semialdehyde dehydrogenase, EC 1.2.1.41
   L-Glutamate 5-phosphate + H+ + NADPH -> L-Glutamate 5-semialdehyde + NADP+ + Phosphate  (cytosol)
   Genes: WP_028238624.1

17. L-glutamate 5-semialdehyde dehydratase (spontaneous)
   L-Glutamate 5-semialdehyde -> 1-Pyrroline-5-carboxylate + H+ + H2O  (cytosol)
   Genes: none (spontaneous)

18. 1-pyrroline-5-carboxylate dehydrogenase, EC 1.5.1.12
   1-Pyrroline-5-carboxylate + 2 H2O + NAD+ -> L-Glutamate + H+ + NADH  (cytosol)
   Genes: WP_028240066.1

19. 2-keto-4-methylthiobutyrate transamination, EC 2.6.1.5, 2.6.1.57
   L-Glutamate + 2-keto-4-methylthiobutyrate -> 2-Oxoglutarate + L-Methionine  (cytosol)
   Genes: WP_028238343.1 or WP_028241209.1 or WP_028241301.1

20. Ornithine transaminase, EC 2.6.1.13
   2-Oxoglutarate + Ornithine -> L-Glutamate + L-Glutamate 5-semialdehyde  (cytosol)
   Genes: WP_028238352.1

21. Putrescine Transaminase, EC 2.6.1.82
   2-Oxoglutarate + Putrescine -> 4-Aminobutanal + L-Glutamate  (cytosol)

22. Aminobutyraldehyde dehydrogenase, EC 1.2.1.3
   4-Aminobutanal + H2O + NAD+ -> 4-Aminobutanoate + 2 H+ + NADH  (cytosol)
   Genes: WP_043238397.1

23. Succinylornithine transaminase, EC 2.6.1.81
   2-Oxoglutarate + N2-Succinyl-L-ornithine -> L-Glutamate + N2-Succinyl-L-glutamate 5-semialdehyde  (cytosol)
   Genes: WP_028239593.1

24. Succinylglutamic semialdehyde dehydrogenase, EC 1.2.1.71
   H2O + NAD+ + N2-Succinyl-L-glutamate 5-semialdehyde -> 2 H+ + NADH + N2-Succinyl-L-glutamate  (cytosol)

25. Succinylglutamate desuccinylase, EC 3.5.1.96
   H2O + N2-Succinyl-L-glutamate -> L-Glutamate + Succinate  (cytosol)
   Genes: WP_028239591.1

26. Pyrroline-5-carboxylate reductase, EC 1.5.1.2
   1-Pyrroline-5-carboxylate + 2 H+ + NADPH -> NADP+ + L-Proline  (cytosol)
   Genes: WP_028238420.1

27. Proline dehydrogenase, EC 1.5.99.8
   FAD + L-Proline -> 1-Pyrroline-5-carboxylate + FADH2 + H+  (cytosol)
   Genes: WP_028240066.1

28. Succinate-semialdehyde dehydrogenase (NAD), EC 1.2.1.24
   H2O + NAD+ + Succinic semialdehyde -> 2 H+ + NADH + Succinate  (cytosol)
   Genes: WP_028238938.1 or WP_028238987.1 or WP_028239882.1

29. Succinate-semialdehyde dehydrogenase (NADP), EC 1.2.1.79
   H2O + NADP+ + Succinic semialdehyde -> 2 H+ + NADPH + Succinate  (cytosol)
   Genes: WP_028238938.1 or WP_028238987.1 or WP_028241520.1

30. Arginine succinyltransferase, EC 2.3.1.109
   L-Arginine + Succinyl-CoA -> CoA + H+ + N2-Succinyl-L-arginine  (cytosol)

31. Succinylarginine dihydrolase, EC 3.5.3.23
   2 H+ + 2 H2O + N2-Succinyl-L-arginine -> CO2 + 2 Ammonium + N2-Succinyl-L-ornithine  (cytosol)

32. Ornithine cyclodeaminase, EC 4.3.1.12
   Ornithine -> Ammonium + L-Proline  (cytosol)
   Genes: WP_028239816.1 or WP_028241511.1

33. Ornithine Decarboxylase, EC 4.1.1.17
   H+ + Ornithine -> CO2 + Putrescine  (cytosol)
   Genes: WP_028240242.1

34. Spermidine synthase, EC 2.5.1.16
   S-Adenosylmethioninamine + Putrescine -> 5-Methylthioadenosine + H+ + Spermidine  (cytosol)
   Genes: WP_028239422.1 or WP_028240992.1

35. 5  methylthioadenosine phosphorylase, EC 2.4.2.28
   5-Methylthioadenosine + Phosphate -> Adenine + 5-Methylthio-5-deoxy-D-ribose 1-phosphate  (cytosol)
   Genes: WP_028239577.1

36. 5-methylthioribose-1-phosphate isomerase, EC 5.3.1.23
   5-Methylthio-5-deoxy-D-ribose 1-phosphate <-> 5-Methylthio-5-deoxy-D-ribulose 1-phosphate  (cytosol)
   Genes: WP_028241053.1

37. 5-Methylthio-5-deoxy-D-ribulose 1-phosphate dehydratase, EC 4.2.1.109
   5-Methylthio-5-deoxy-D-ribulose 1-phosphate -> H2O + 2,3-diketo-5-methylthio-1-phosphopentane  (cytosol)

38. 2 3 diketo 5 methylthio 1 phosphopentane degradation reaction
   3 H2O + 2,3-diketo-5-methylthio-1-phosphopentane -> Formate + 6 H+ + Phosphate + 2-keto-4-methylthiobutyrate  (cytosol)

39. Adenosylmethionine decarboxylase, EC 4.1.1.50
   S-Adenosyl-L-methionine + H+ -> S-Adenosylmethioninamine + CO2  (cytosol)
   Genes: WP_028238088.1

40. Aminopeptidase (pro-gly)
   H2O + L-Prolinylglycine -> Glycine + L-Proline  (cytosol)
   Genes: WP_028239319.1 or WP_028240046.1

41. Carbamoyl-phosphate synthase (glutamine-hydrolysing), EC 6.3.5.5
   2 ATP + L-Glutamine + H2O + Bicarbonate -> 2 ADP + Carbamoyl phosphate + L-Glutamate + 2 H+ + Phosphate  (cytosol)
   Genes: WP_028241619.1 and WP_028241620.1